A KEGG organism pathway
Organism: Methanocaldococcus jannaschii (Prokaryotes > Archaea > Methanobacteriota > Methanocaldococcus)
Derived from the reference map by orthology, which does not show that the pathway is active here.

Reaction sequence 1:
Step 1: 2-Oxoglutarate + Acetyl-CoA => (R)-2-Hydroxybutane-1,2,4-tricarboxylate. Acetyl-CoA + H2O + 2-Oxoglutarate <=> (R)-2-Hydroxybutane-1,2,4-tricarboxylate + CoA (R00271, EC 2.3.3.14). Catalysed by methanogen homocitrate synthase: MJ_0503.
Step 2: (R)-2-Hydroxybutane-1,2,4-tricarboxylate => (Z)-But-1-ene-1,2,4-tricarboxylate. (R)-2-Hydroxybutane-1,2,4-tricarboxylate <=> (Z)-But-1-ene-1,2,4-tricarboxylate + H2O (R03444, EC 4.2.1.114). Catalysed by methanogen homoaconitase large subunit: MJ_1003; methanogen homoaconitase small subunit: MJ_1271.
Step 3: (Z)-But-1-ene-1,2,4-tricarboxylate => Homoisocitrate. Homoisocitrate <=> (Z)-But-1-ene-1,2,4-tricarboxylate + H2O (R04371, EC 4.2.1.114). Catalysed by methanogen homoaconitase large subunit: MJ_1003; methanogen homoaconitase small subunit: MJ_1271.
Alternative to steps 2-3: (R)-2-Hydroxybutane-1,2,4-tricarboxylate <=> Homoisocitrate (R09720, EC 4.2.1.114). Catalysed by methanogen homoaconitase large subunit: MJ_1003; methanogen homoaconitase small subunit: MJ_1271.
Step 4: Homoisocitrate => 2-Oxoadipate. Homoisocitrate + NAD+ <=> 2-Oxoadipate + CO2 + NADH + H+ (R01934, EC 1.1.1.87). Catalysed by methanogen homoisocitrate dehydrogenase: MJ_1596.
Step 5: 2-Oxoadipate + Acetyl-CoA => (R)-(Homo)2-citrate. 2-Oxoadipate + Acetyl-CoA + H2O <=> (R)-(Homo)2-citrate + CoA (R08331, EC 2.3.3.-). Catalysed by methanogen homocitrate synthase: MJ_0503.
Step 6: (R)-(Homo)2-citrate => cis-(Homo)2-aconitate. (R)-(Homo)2-citrate <=> cis-(Homo)2-aconitate + H2O (R10392, EC 4.2.1.114). Catalysed by methanogen homoaconitase large subunit: MJ_1003; methanogen homoaconitase small subunit: MJ_1271.
Step 7: cis-(Homo)2-aconitate => (-)-threo-Iso(homo)2-citrate. cis-(Homo)2-aconitate + H2O <=> (-)-threo-Iso(homo)2-citrate (R10393, EC 4.2.1.114). Catalysed by methanogen homoaconitase large subunit: MJ_1003; methanogen homoaconitase small subunit: MJ_1271.
Alternative to steps 6-7: (R)-(Homo)2-citrate <=> (-)-threo-Iso(homo)2-citrate (R10391, EC 4.2.1.114). Catalysed by methanogen homoaconitase large subunit: MJ_1003; methanogen homoaconitase small subunit: MJ_1271.
Step 8: (-)-threo-Iso(homo)2-citrate => 2-Oxopimelate. (-)-threo-Iso(homo)2-citrate + NAD+ <=> 2-Oxopimelate + CO2 + NADH + H+ (R08214, EC 1.1.1.-). Catalysed by methanogen homoisocitrate dehydrogenase: MJ_1596.
Step 9: 2-Oxopimelate + Acetyl-CoA => (R)-(Homo)3-citrate. 2-Oxopimelate + Acetyl-CoA + H2O <=> (R)-(Homo)3-citrate + CoA (R08332, EC 2.3.3.-). Catalysed by methanogen homocitrate synthase: MJ_0503.
Step 10: (R)-(Homo)3-citrate => cis-(Homo)3-aconitate. (R)-(Homo)3-citrate <=> cis-(Homo)3-aconitate + H2O (R10395, EC 4.2.1.114). Catalysed by methanogen homoaconitase large subunit: MJ_1003; methanogen homoaconitase small subunit: MJ_1271.
Step 11: cis-(Homo)3-aconitate => (-)-threo-Iso(homo)3-citrate. cis-(Homo)3-aconitate + H2O <=> (-)-threo-Iso(homo)3-citrate (R10396, EC 4.2.1.114). Catalysed by methanogen homoaconitase large subunit: MJ_1003; methanogen homoaconitase small subunit: MJ_1271.
Alternative to steps 10-11: (R)-(Homo)3-citrate <=> (-)-threo-Iso(homo)3-citrate (R10394, EC 4.2.1.114). Catalysed by methanogen homoaconitase large subunit: MJ_1003; methanogen homoaconitase small subunit: MJ_1271.
Step 12: (-)-threo-Iso(homo)3-citrate => 2-Oxosuberate. (-)-threo-Iso(homo)3-citrate + NAD+ <=> 2-Oxosuberate + CO2 + NADH + H+ (R08215, EC 1.1.1.-). Catalysed by methanogen homoisocitrate dehydrogenase: MJ_1596.

Reaction sequence 2:
Step 1: 5-Amino-6-(1-D-ribitylamino)uracil => 5-Amino-5-(4-hydroxybenzyl)-6-(D-ribitylimino)-5,6-dihydrouracil. 5-Amino-6-(1-D-ribitylamino)uracil + L-Tyrosine + S-Adenosyl-L-methionine <=> 5-Amino-5-(4-hydroxybenzyl)-6-(D-ribitylimino)-5,6-dihydrouracil + Iminoglycine + L-Methionine + 5'-Deoxyadenosine (R12161, EC 2.5.1.147). Catalysed by 5-amino-6-(D-ribitylamino)uracil---L-tyrosine 4-hydroxyphenyl transferase: MJ_1431.
Step 2: 5-Amino-5-(4-hydroxybenzyl)-6-(D-ribitylimino)-5,6-dihydrouracil => 7,8-Didemethyl-8-hydroxy-5-deazariboflavin. 5-Amino-5-(4-hydroxybenzyl)-6-(D-ribitylimino)-5,6-dihydrouracil + S-Adenosyl-L-methionine <=> 7,8-Didemethyl-8-hydroxy-5-deazariboflavin + Ammonia + L-Methionine + 5'-Deoxyadenosine (R12162, EC 4.3.1.32). Catalysed by 7,8-didemethyl-8-hydroxy-5-deazariboflavin synthase: MJ_0446.
Step 3: New starting compound: (2S)-2-Phospholactate => (2S)-Lactyl-2-diphospho-5'-guanosine. (2S)-2-Phospholactate + GTP <=> (2S)-Lactyl-2-diphospho-5'-guanosine + Diphosphate (R09397, EC 2.7.7.68). Catalysed by 2-phospho-L-lactate/phosphoenolpyruvate guanylyltransferase: MJ_0887.
Step 4: (2S)-Lactyl-2-diphospho-5'-guanosine + 7,8-Didemethyl-8-hydroxy-5-deazariboflavin => Coenzyme F420-0. 7,8-Didemethyl-8-hydroxy-5-deazariboflavin + (2S)-Lactyl-2-diphospho-5'-guanosine <=> Coenzyme F420-0 + GMP (R09398, EC 2.7.8.28). Catalysed by LPPG:FO 2-phospho-L-lactate transferase: MJ_1256.
Step 5: Coenzyme F420-0 => Coenzyme F420-1. Coenzyme F420-0 + GTP + L-Glutamate <=> Coenzyme F420-1 + GDP + Orthophosphate (R09399, EC 6.3.2.31). Catalysed by coenzyme F420-0:L-glutamate ligase / coenzyme F420-1:gamma-L-glutamate ligase: MJ_0768.
Step 6: Coenzyme F420-1 => Coenzyme F420. Coenzyme F420-1 + GTP + L-Glutamate <=> Coenzyme F420 + GDP + Orthophosphate (R09400, EC 6.3.2.34). Catalysed by coenzyme F420-0:L-glutamate ligase / coenzyme F420-1:gamma-L-glutamate ligase: MJ_0768.

Reaction sequence 3:
Step 1: D-Glyceraldehyde 3-phosphate => (5-Formylfuran-3-yl)methyl phosphate. (5-Formylfuran-3-yl)methyl phosphate + Orthophosphate + 2 H2O <=> 2 D-Glyceraldehyde 3-phosphate (R10935, EC 4.2.3.153). Catalysed by (5-formylfuran-3-yl)methyl phosphate synthase: MJ_1099.
Step 2: (5-Formylfuran-3-yl)methyl phosphate => [5-(Aminomethyl)furan-3-yl]methyl phosphate. (5-Formylfuran-3-yl)methyl phosphate + L-Alanine <=> [5-(Aminomethyl)furan-3-yl]methyl phosphate + Pyruvate (R11038, EC 2.6.1.108). Catalysed by (5-formylfuran-3-yl)methyl phosphate transaminase: MJ_0684.
Step 3: [5-(Aminomethyl)furan-3-yl]methyl phosphate => [5-(Aminomethyl)furan-3-yl]methyl diphosphate. [5-(Aminomethyl)furan-3-yl]methyl phosphate + ATP <=> [5-(Aminomethyl)furan-3-yl]methyl diphosphate + ADP (R11039, EC 2.7.4.31). Catalysed by 5-(aminomethyl)-3-furanmethanol phosphate kinase: MJ_0458.
Step 4: New starting compound: L-Tyrosine => Tyramine. L-Tyrosine <=> Tyramine + CO2 (R00736, EC 4.1.1.25). Catalysed by tyrosine decarboxylase / aspartate 1-decarboxylase: MJ_0050.
Step 5: Tyramine => gamma-Glutamyltyramine. ATP + Tyramine + L-Glutamate <=> ADP + Orthophosphate + gamma-Glutamyltyramine (R10902, EC 6.3.4.24). Catalysed by tyramine---L-glutamate ligase: MJ_0815.
Step 6: [5-(Aminomethyl)furan-3-yl]methyl diphosphate + gamma-Glutamyltyramine => (4-{4-[2-(gamma-L-Glutamylamino)ethyl]phenoxymethyl}furan-2-yl)methanamine. [5-(Aminomethyl)furan-3-yl]methyl diphosphate + gamma-Glutamyltyramine <=> (4-{4-[2-(gamma-L-Glutamylamino)ethyl]phenoxymethyl}furan-2-yl)methanamine + Diphosphate (R11040, EC 2.5.1.131). Catalysed by (4-(4-[2-(gamma-L-glutamylamino)ethyl]phenoxymethyl)furan-2-yl)methanamine synthase: MJ_0840.

Reaction sequence 4:
Step 1: CO2 <=> CO. CO + H2O + 2 Oxidized ferredoxin <=> CO2 + 2 Reduced ferredoxin + 2 H+ (R07157, EC 1.2.7.4). Catalysed by anaerobic carbon-monoxide dehydrogenase, CODH/ACS complex subunit alpha: MJ_0153; anaerobic carbon-monoxide dehydrogenase, CODH/ACS complex subunit epsilon: MJ_0154; anaerobic carbon-monoxide dehydrogenase iron sulfur subunit: MJ_0264, MJ_0265; anaerobic carbon-monoxide dehydrogenase catalytic subunit: MJ_0728.
Step 2: CO => Acetyl-CoA. Acetyl-CoA + 5,6,7,8-Tetrahydromethanopterin <=> CoA + 5-Methyl-5,6,7,8-tetrahydromethanopterin + CO (R09096). Catalysed by acetyl-CoA decarbonylase/synthase, CODH/ACS complex subunit beta: MJ_0152, MJ_0156; acetyl-CoA decarbonylase/synthase, CODH/ACS complex subunit delta: MJ_0113; acetyl-CoA decarbonylase/synthase, CODH/ACS complex subunit gamma: MJ_0112. Alternatively: Acetyl-CoA + Tetrahydrosarcinapterin <=> CoA + 5-Methyl-H4SPT + CO (R10219). Catalysed by acetyl-CoA decarbonylase/synthase, CODH/ACS complex subunit beta: MJ_0152, MJ_0156; acetyl-CoA decarbonylase/synthase, CODH/ACS complex subunit delta: MJ_0113; acetyl-CoA decarbonylase/synthase, CODH/ACS complex subunit gamma: MJ_0112.

Reaction sequence 5:
Step 1: CO2 => Formylmethanofuran. Formylmethanofuran + 2 Oxidized ferredoxin + H2O <=> Methanofuran + 2 Reduced ferredoxin + CO2 + 2 H+ (R03015, EC 1.2.7.12). Catalysed by formylmethanofuran dehydrogenase subunit A: MJ_1169; formylmethanofuran dehydrogenase subunit C: MJ_1171; formylmethanofuran dehydrogenase subunit D: MJ_1168; 4Fe-4S ferredoxin: MJ_1165; 4Fe-4S ferredoxin: MJ_1166; 4Fe-4S ferredoxin: MJ_1167.
Step 2: Formylmethanofuran => 5-Formyl-5,6,7,8-tetrahydromethanopterin. Formylmethanofuran + 5,6,7,8-Tetrahydromethanopterin <=> Methanofuran + 5-Formyl-5,6,7,8-tetrahydromethanopterin (R03390, EC 2.3.1.101). Catalysed by formylmethanofuran--tetrahydromethanopterin N-formyltransferase: MJ_0318.
Step 3: 5-Formyl-5,6,7,8-tetrahydromethanopterin <=> 5,10-Methenyltetrahydromethanopterin. 5,10-Methenyltetrahydromethanopterin + H2O <=> 5-Formyl-5,6,7,8-tetrahydromethanopterin + H+ (R03464, EC 3.5.4.27). Catalysed by methenyltetrahydromethanopterin cyclohydrolase: MJ_1636.
Step 4: 5,10-Methenyltetrahydromethanopterin => 5,10-Methylenetetrahydromethanopterin. 5,10-Methylenetetrahydromethanopterin + Coenzyme F420 + H+ <=> 5,10-Methenyltetrahydromethanopterin + Reduced coenzyme F420 (R04456, EC 1.5.98.1). Catalysed by methylenetetrahydromethanopterin dehydrogenase: MJ_1035. Alternatively: 5,10-Methenyltetrahydromethanopterin + Hydrogen <=> 5,10-Methylenetetrahydromethanopterin + H+ (R04455, EC 1.12.98.2). Catalysed by 5,10-methenyltetrahydromethanopterin hydrogenase: MJ_0784.
Step 5: 5,10-Methylenetetrahydromethanopterin => 5-Methyl-5,6,7,8-tetrahydromethanopterin. 5,10-Methylenetetrahydromethanopterin + Reduced coenzyme F420 <=> 5-Methyl-5,6,7,8-tetrahydromethanopterin + Coenzyme F420 (R04464, EC 1.5.98.2). Catalysed by 5,10-methylenetetrahydromethanopterin reductase: MJ_1534.
Step 6: 5-Methyl-5,6,7,8-tetrahydromethanopterin + Coenzyme M <=> 2-(Methylthio)ethanesulfonate. 5-Methyl-5,6,7,8-tetrahydromethanopterin + Coenzyme M + 2 Sodium cation(side 1) <=> 5,6,7,8-Tetrahydromethanopterin + 2-(Methylthio)ethanesulfonate + 2 Sodium cation(side 2) (R04347, EC 7.2.1.4). Catalysed by tetrahydromethanopterin S-methyltransferase subunit A: MJ_0851; tetrahydromethanopterin S-methyltransferase subunit B: MJ_0850; tetrahydromethanopterin S-methyltransferase subunit C: MJ_0849; tetrahydromethanopterin S-methyltransferase subunit D: MJ_0848; tetrahydromethanopterin S-methyltransferase subunit E: MJ_0847; tetrahydromethanopterin S-methyltransferase subunit F: MJ_0852; tetrahydromethanopterin S-methyltransferase subunit G: MJ_0853; tetrahydromethanopterin S-methyltransferase subunit H: MJ_0854.
Step 7: 2-(Methylthio)ethanesulfonate + Coenzyme B => Methane + Coenzyme M 7-mercaptoheptanoylthreonine-phosphate heterodisulfide. Coenzyme B + 2-(Methylthio)ethanesulfonate <=> Coenzyme M 7-mercaptoheptanoylthreonine-phosphate heterodisulfide + Methane (R04541, EC 2.8.4.1). Catalysed by methyl-coenzyme M reductase alpha subunit: MJ_0083, MJ_0846; methyl-coenzyme M reductase beta subunit: MJ_0081, MJ_0842; methyl-coenzyme M reductase gamma subunit: MJ_0082, MJ_0845.
Step 8: Coenzyme M 7-mercaptoheptanoylthreonine-phosphate heterodisulfide => Coenzyme B + Coenzyme M. Coenzyme B + Coenzyme M + 2 Oxidized ferredoxin <=> Coenzyme M 7-mercaptoheptanoylthreonine-phosphate heterodisulfide + 2 Reduced ferredoxin + 2 H+ (R11931, EC 1.8.7.3). Catalysed by heterodisulfide reductase subunit B2: MJ_0743, MJ_0863; heterodisulfide reductase subunit C2: MJ_0744, MJ_0864. Alternatively: Coenzyme B + Coenzyme M + 2 Coenzyme F420 + 2 Reduced ferredoxin + 2 H+ <=> Coenzyme M 7-mercaptoheptanoylthreonine-phosphate heterodisulfide + 2 Reduced coenzyme F420 + 2 Oxidized ferredoxin (R11928, EC 1.8.98.4). Catalysed by heterodisulfide reductase subunit B2: MJ_0743, MJ_0863; heterodisulfide reductase subunit C2: MJ_0744, MJ_0864. Alternatively: Coenzyme B + Coenzyme M + 2 Reduced ferredoxin + 2 H+ <=> Coenzyme M 7-mercaptoheptanoylthreonine-phosphate heterodisulfide + 2 Oxidized ferredoxin + 2 Hydrogen (R11943, EC 1.8.98.5). Catalysed by heterodisulfide reductase subunit B2: MJ_0743, MJ_0863; heterodisulfide reductase subunit C2: MJ_0744, MJ_0864; F420-non-reducing hydrogenase large subunit: MJ_1192; F420-non-reducing hydrogenase small subunit: MJ_1191. Alternatively: Coenzyme B + Coenzyme M + 2 Reduced ferredoxin + 2 CO2 + 2 H+ <=> Coenzyme M 7-mercaptoheptanoylthreonine-phosphate heterodisulfide + 2 Oxidized ferredoxin + 2 Formate (R11944, EC 1.8.98.6). Catalysed by formate dehydrogenase (coenzyme F420) beta subunit: MJ_0005; heterodisulfide reductase subunit B2: MJ_0743, MJ_0863; heterodisulfide reductase subunit C2: MJ_0744, MJ_0864; formate dehydrogenase (coenzyme F420) alpha subunit: MJ_0006.

Reaction sequence 6 (genes listed for only part of it):
Step 1: Phosphoenolpyruvate => (2R)-O-Phospho-3-sulfolactate. (2R)-O-Phospho-3-sulfolactate <=> Sulfite + Phosphoenolpyruvate (R07476, EC 4.4.1.19). Catalysed by phosphosulfolactate synthase: MJ_0255.
Step 2: (2R)-O-Phospho-3-sulfolactate => (2R)-3-Sulfolactate. (2R)-O-Phospho-3-sulfolactate + H2O <=> (2R)-3-Sulfolactate + Orthophosphate (R05789, EC 3.1.3.71). Catalysed by 2-phosphosulfolactate phosphatase: MJ_1140.
Step 3: (2R)-3-Sulfolactate => 3-Sulfopyruvate. (2R)-3-Sulfolactate + NAD+ <=> 3-Sulfopyruvate + NADH + H+ (R07136, EC 1.1.1.337, 1.1.1.37). Catalysed by malate dehydrogenase: MJ_0490; L-2-hydroxycarboxylate dehydrogenase (NAD+): MJ_1425.
Step 4: 3-Sulfopyruvate => Sulfoacetaldehyde. Reaction R05774. No gene is listed for this step.
Step 5: Sulfoacetaldehyde => Coenzyme M. [Protein]-S-sulfanyl-L-cysteine + Sulfoacetaldehyde + 4 Reduced ferredoxin + 4 H+ <=> [Protein]-L-cysteine + Coenzyme M + 4 Oxidized ferredoxin (R09153, EC 2.8.1.17). Catalysed by sulfoacetaldehyde sulfurtransferase: MJ_1681.

Reaction sequence 7 (genes listed for only part of it):
Step 1: 3-Phospho-D-glycerate => 3-Phosphonooxypyruvate. 3-Phospho-D-glycerate + NAD+ <=> 3-Phosphonooxypyruvate + NADH + H+ (R01513, EC 1.1.1.95). Catalysed by D-3-phosphoglycerate dehydrogenase / 2-oxoglutarate reductase: MJ_1018.
Step 2: 3-Phosphonooxypyruvate => O-Phospho-L-serine. Reaction R04173. No gene is listed for this step.
Step 3: O-Phospho-L-serine => L-Serine. O-Phospho-L-serine + H2O <=> L-Serine + Orthophosphate (R00582, EC 3.1.3.3). Catalysed by phosphoserine phosphatase: MJ_1594.

Further reactions:
Glycine => L-Serine. 5,10-Methylenetetrahydrofolate + Glycine + H2O <=> Tetrahydrofolate + L-Serine (R00945, EC 2.1.2.1). Catalysed by glycine hydroxymethyltransferase: MJ_1597.
2-Phospho-D-glycerate <=> Phosphoenolpyruvate. 2-Phospho-D-glycerate <=> Phosphoenolpyruvate + H2O (R00658, EC 4.2.1.11). Catalysed by enolase 1/2/3: MJ_0232.
Oxaloacetate => (S)-Malate. (S)-Malate + NAD+ <=> Oxaloacetate + NADH + H+ (R00342, EC 1.1.1.37). Catalysed by malate dehydrogenase: MJ_0490.
Glycerone phosphate <=> D-Fructose 1,6-bisphosphate. D-Fructose 1,6-bisphosphate <=> Glycerone phosphate + D-Glyceraldehyde 3-phosphate (R01068, EC 4.1.2.13). Catalysed by fructose 1,6-bisphosphate aldolase/phosphatase: MJ_0299; fructose-bisphosphate aldolase / 6-deoxy-5-ketofructose 1-phosphate synthase: MJ_1585; fructose-bisphosphate aldolase / 2-amino-3,7-dideoxy-D-threo-hept-6-ulosonate synthase: MJ_0400.
D-Fructose 1,6-bisphosphate => D-Fructose 6-phosphate. D-Fructose 1,6-bisphosphate + H2O <=> D-Fructose 6-phosphate + Orthophosphate (R00762, EC 3.1.3.11). Catalysed by fructose 1,6-bisphosphate aldolase/phosphatase: MJ_0299.
D-Ribulose 5-phosphate + Formaldehyde <=> D-arabino-Hex-3-ulose 6-phosphate (R05338, EC 4.1.2.43). Catalysed by 3-hexulose-6-phosphate synthase: MJ_0644; bifunctional enzyme Fae/Hps: MJ_1447.
D-arabino-Hex-3-ulose 6-phosphate <=> D-Fructose 6-phosphate (R05339, EC 5.3.1.27). Catalysed by 6-phospho-3-hexuloisomerase: MJ_1247.
L-Serine => 5,10-Methylenetetrahydromethanopterin. L-Serine + 5,6,7,8-Tetrahydromethanopterin <=> 5,10-Methylenetetrahydromethanopterin + Glycine + H2O (R09099, EC 2.1.2.1). Catalysed by glycine hydroxymethyltransferase: MJ_1597.
2-Phospho-D-glycerate <=> 3-Phospho-D-glycerate (R01518, EC 5.4.2.12). Catalysed by 2,3-bisphosphoglycerate-independent phosphoglycerate mutase: MJ_0010, MJ_1612.
Phosphoenolpyruvate => Enolpyruvoyl-2-diphospho-5'-guanosine. Phosphoenolpyruvate + GTP <=> Enolpyruvoyl-2-diphospho-5'-guanosine + Diphosphate (R12646, EC 2.7.7.105). Catalysed by 2-phospho-L-lactate/phosphoenolpyruvate guanylyltransferase: MJ_0887.
Enolpyruvoyl-2-diphospho-5'-guanosine + 7,8-Didemethyl-8-hydroxy-5-deazariboflavin => Dehydro coenzyme F420-0. Enolpyruvoyl-2-diphospho-5'-guanosine + 7,8-Didemethyl-8-hydroxy-5-deazariboflavin <=> GMP + Dehydro coenzyme F420-0 (R12648, EC 2.7.8.28). Catalysed by LPPG:FO 2-phospho-L-lactate transferase: MJ_1256.
Formate => CO2. Formate + Coenzyme F420 <=> CO2 + Reduced coenzyme F420 (R10797, EC 1.17.98.3). Catalysed by formate dehydrogenase (coenzyme F420) beta subunit: MJ_0005; formate dehydrogenase (coenzyme F420) alpha subunit: MJ_0006.
Formylmethanofuran => Formate. Formylmethanofuran + H2O <=> Formate + Methanofuran (R08060, EC 1.2.7.12). Catalysed by formylmethanofuran dehydrogenase subunit A: MJ_1169; formylmethanofuran dehydrogenase subunit C: MJ_1171; formylmethanofuran dehydrogenase subunit D: MJ_1168; 4Fe-4S ferredoxin: MJ_1165; 4Fe-4S ferredoxin: MJ_1166; 4Fe-4S ferredoxin: MJ_1167.
Links Coenzyme M + 5-Methyl-H4SPT and 2-(Methylthio)ethanesulfonate + Tetrahydrosarcinapterin. 5-Methyl-H4SPT + Coenzyme M + 2 Sodium cation(side 1) <=> Tetrahydrosarcinapterin + 2-(Methylthio)ethanesulfonate + 2 Sodium cation(side 2) (R12291, EC 7.2.1.4). Catalysed by tetrahydromethanopterin S-methyltransferase subunit A: MJ_0851; tetrahydromethanopterin S-methyltransferase subunit B: MJ_0850; tetrahydromethanopterin S-methyltransferase subunit C: MJ_0849; tetrahydromethanopterin S-methyltransferase subunit D: MJ_0848; tetrahydromethanopterin S-methyltransferase subunit E: MJ_0847; tetrahydromethanopterin S-methyltransferase subunit F: MJ_0852; tetrahydromethanopterin S-methyltransferase subunit G: MJ_0853; tetrahydromethanopterin S-methyltransferase subunit H: MJ_0854.
Acetyl-CoA => Pyruvate. 2 Reduced ferredoxin + Acetyl-CoA + CO2 + 2 H+ <=> 2 Oxidized ferredoxin + Pyruvate + CoA (R01196, EC 1.2.7.1). Catalysed by pyruvate ferredoxin oxidoreductase alpha subunit: MJ_0267; pyruvate ferredoxin oxidoreductase beta subunit: MJ_0266; pyruvate ferredoxin oxidoreductase delta subunit: MJ_0268; pyruvate ferredoxin oxidoreductase gamma subunit: MJ_0269.
Pyruvate => Phosphoenolpyruvate. ATP + Pyruvate + H2O <=> AMP + Phosphoenolpyruvate + Orthophosphate (R00199, EC 2.7.9.2). Catalysed by pyruvate, water dikinase: MJ_0542.
Coenzyme F420 => Reduced coenzyme F420. Coenzyme F420 + Hydrogen <=> Reduced coenzyme F420 (R03025, EC 1.12.98.1). Catalysed by coenzyme F420 hydrogenase subunit alpha: MJ_0727; coenzyme F420 hydrogenase subunit beta: MJ_0032, MJ_0725, MJ_1349; coenzyme F420 hydrogenase subunit delta: MJ_0030, MJ_0253; coenzyme F420 hydrogenase subunit gamma: MJ_0031, MJ_0726.
Coenzyme F420 => Coenzyme F420-3. ATP + Coenzyme F420 + L-Glutamate <=> ADP + Coenzyme F420-3 + Orthophosphate (R09401, EC 6.3.2.32). Catalysed by gamma-F420-2:alpha-L-glutamate ligase: MJ_1001.
5,6,7,8-Tetrahydromethanopterin + Formaldehyde => 5,10-Methylenetetrahydromethanopterin. 5,6,7,8-Tetrahydromethanopterin + Formaldehyde <=> 5,10-Methylenetetrahydromethanopterin + H2O (R08058, EC 4.2.1.147). Catalysed by bifunctional enzyme Fae/Hps: MJ_1447.
D-Fructose 6-phosphate => D-Fructose 1,6-bisphosphate. ADP + D-Fructose 6-phosphate <=> AMP + D-Fructose 1,6-bisphosphate (R05805, EC 2.7.1.146). Catalysed by ADP-dependent phosphofructokinase/glucokinase: MJ_1604.

Other genes on the map:
MJ_1242: methyl coenzyme M reductase system, component A2 (atwA) [K00400]
MJ_1662: methyl coenzyme M reductase system, component A2-like [K00400]
MJ_0844: methyl coenzyme M reductase I, operon protein C (mcrC) [K03421]
MJ_0118: methyl coenzyme M reductase II, operon protein D (mtrD) [K03422]
MJ_0843: methyl coenzyme M reductase I, operon protein D (mcrD) [K03422]

Name of this pathway: Methane metabolism - Methanocaldococcus jannaschii
KEGG pathway mja00680
Class: Metabolism > Energy metabolism

Modules complete in this genome:
F420 biosynthesis, archaea (M00378)
Acetyl-CoA pathway, CO2 => acetyl-CoA (M00422)
2-Oxocarboxylic acid chain extension, 2-oxoglutarate => 2-oxoadipate => 2-oxopimelate => 2-oxosuberate (M00608)
Methanofuran biosynthesis (M00935)
